Organism: Chlamydomonas reinhardtii
Source: MapMan bin assignment (PLAZA 5.0)

Genes assigned to this bin (1):
- CHLRE_03g199311v5 (uncharacterized protein)

MapMan bin: Vesicle trafficking > post-Golgi trafficking > vesicle tethering > HOPS/CORVET tethering complexes > component VPS16/VCL1
Identifier: 22.3.4.9.2
Parent bin: Vesicle trafficking > post-Golgi trafficking > vesicle tethering > HOPS/CORVET tethering complexes
